Organism: Williamsoniiplasma somnilux. Proteins placed by automatic annotation (unreviewed entries).

Member: ribonucleoside-diphosphate reductase (EC 1.17.4.1). Genes: nrdE (ESOMN_v1c05020, A0A2K8NYR3), nrdF (ESOMN_v1c05040, A0A2K8NZA2)
  a 2'-deoxyribonucleoside 5'-diphosphate + [thioredoxin]-disulfide + H2O = a ribonucleoside 5'-diphosphate + [thioredoxin]-dithiol [RHEA:23252]

Pathway: DNA replication (genetic information processing) in Williamsoniiplasma somnilux.
